Acetyl-CoA biosynthesis in Saezia sanguinis

Class: Metabolic intermediate biosynthesis. Proteins placed by automatic annotation (unreviewed entries).

Sub-pathway: acetyl-CoA from acetate
Step 1 of 2: acetate kinase (EC 2.7.2.1). Genes: ackA (CUZ56_01569, A0A433SDG8)
  acetate + ATP = acetyl phosphate + ADP [RHEA:11352]
